FMN biosynthesis in Tindallia magadiensis

Class: Cofactor biosynthesis. Proteins placed by automatic annotation (unreviewed entries).

Sub-pathway: FMN from riboflavin (ATP route)
Step 1 of 1: riboflavin kinase (EC 2.7.1.26); FAD synthase (EC 2.7.7.2). Genes: SAMN05192551_101210 (A0A1I3AI05)
  riboflavin + ATP = FMN + ADP + H(+) [RHEA:14357]
  FMN + ATP + H(+) = FAD + diphosphate [RHEA:17237]
